Photosynthesis > photophosphorylation > photosystem II > assembly > assembly factor (LPA1)
Physcomitrium patens, MapMan bin assignment (MapMan store resource 542)

Identifier: 1.1.1.3.1
Parent bin: Photosynthesis > photophosphorylation > photosystem II > assembly

Genes assigned to this bin (1):
- pp3c17_23380v3.1
